Psychrobacter_glaciei_S33_bc28_testmultiplegenomes (TheMEMOLab/SalmonMicrobialGenomeAtlas_SMGA): Nitrogen metabolism
Organism: Psychrobacter glaciei
4 reactions and 5 genes.
The model file names no subsystems; reactions are grouped by the subsystem or pathway that their identifiers have in BiGG, VMH, KEGG or MetaCyc, so a group may be only a fragment of its pathway.

1. carbonate hydro lyase carbon dioxide forming, EC 4.2.1.1
   H+ + Bicarbonate <=> H2O + CO2  (cytosol)
   Genes: Psychrobacter_glaciei_S33_bc28__testmultiplegenomes.RAST.CDS.2054

2. NIRBD RXNc, EC 1.6.6.-, 1.7.1.15, 1.7.1.4
   5 H+ + 3 NADH + Nitrite => 2 H2O + Ammonium + 3 NAD+  (cytosol)
   Genes: (Psychrobacter_glaciei_S33_bc28__testmultiplegenomes.RAST.CDS.202 or Psychrobacter_glaciei_S33_bc28__testmultiplegenomes.RAST.CDS.205) and Psychrobacter_glaciei_S33_bc28__testmultiplegenomes.RAST.CDS.201 and Psychrobacter_glaciei_S33_bc28__testmultiplegenomes.RAST.CDS.206

3. Nitrite reductase NADPH, EC 1.7.1.4
   5 H+ + 3 NADPH + Nitrite => 2 H2O + Ammonium + 3 NADP+  (cytosol)
   Genes: Psychrobacter_glaciei_S33_bc28__testmultiplegenomes.RAST.CDS.201 or (Psychrobacter_glaciei_S33_bc28__testmultiplegenomes.RAST.CDS.205 or Psychrobacter_glaciei_S33_bc28__testmultiplegenomes.RAST.CDS.202)

4. carbamate hydro lyase, EC 3.5.1.110, 4.2.1.104
   2 H+ + cbmt => CO2 + Ammonium  (cytosol)
   Genes: unknown gene